RNA biosynthesis > transcriptional regulation > transcriptional co-activator (BET/GTE)
Fragaria vesca, MapMan bin assignment (PLAZA 5.0)

Identifier: 15.5.52
Parent bin: RNA biosynthesis > transcriptional regulation

Genes assigned to this bin (8):
- FvH4_3g18680
- FvH4_3g13380
- FvH4_6g27070
- FvH4_7g19980
- FvH4_2g11150
- FvH4_6g52920
- FvH4_3g06490
- FvH4_5g07690
